Pentose phosphate pathway in Halocalculus aciditolerans

Class: Carbohydrate degradation. Proteins placed by automatic annotation (unreviewed entries).

Sub-pathway: D-ribose 5-phosphate from D-ribulose 5-phosphate (non-oxidative stage)
Step 1 of 1: ribose-5-phosphate isomerase (EC 5.3.1.6). Genes: rpiA (GCM10009039_01250, A0A830FE90)
  aldehydo-D-ribose 5-phosphate = D-ribulose 5-phosphate [RHEA:14657]

Sub-pathway: D-ribulose 5-phosphate from D-glucose 6-phosphate (oxidative stage)
Step 1 of 3: glucose-6-phosphate dehydrogenase [NAD(P)(+)] (EC 1.1.1.363). Genes: GCM10009039_30140 (A0A830FFQ4)
  D-glucose 6-phosphate + NAD(+) = 6-phospho-D-glucono-1,5-lactone + NADH + H(+) [RHEA:38215]

Not placed at a step:
Member: phosphogluconate dehydrogenase (NAD(+)-dependent, decarboxylating) (EC 1.1.1.343). Genes: GCM10009039_28450 (A0A830FLY5)
  6-phospho-D-gluconate + NAD(+) = D-ribulose 5-phosphate + CO2 + NADH [RHEA:33023]
